AGORA2 Enterococcus phoeniculicola ATCC BAA 412: Others
Organism: Enterococcus phoeniculicola ATCC BAA 412
4 reactions and 8 genes.

reaction | equation | compartment | EC | gene rule | PMID
CHOLTMAL: Choline-TMA lyase | Choline => Acetaldehyde + trimethylamine | cytosol | 4.3.99.4 | - | -
DMLARGAH: NG,NG-Dimethyl-L-arginine dimethylamidohydrolase | NG,NG-Dimethyl-L-arginine + H2O <=> L-citrulline + Dimethylamine | cytosol | 3.5.3.18 | g.30366.CDS.3187 | -
MALDC: Malonate decarboxylase | Malonate + H+ => Acetate + CO2 | cytosol | 4.1.1.89 | g.30366.CDS.2357 and g.30366.CDS.2246 and g.30366.CDS.2013 and g.30366.CDS.2018 and g.30366.CDS.2593 and g.30366.CDS.2874 and g.30366.CDS.2357 | -
TRDOXOX: Peptide-methionine thioredoxin-disulfide S-oxidoreductase | H2O + Peptide-L-methionine + Oxidized thioredoxin <=> Peptide-L-methionine (R)-S-oxide + Reduced thioredoxin | cytosol | - | g.30366.CDS.2337 | -